Organism: Vibrio viridaestus. Proteins placed by automatic annotation (unreviewed entries).

Sub-pathway: CDP-diacylglycerol from sn-glycerol 3-phosphate
Step 1 of 3: glycerol-3-phosphate 1-O-acyltransferase (EC 2.3.1.15). Genes: plsB (EES38_19450, A0A3N9TBH8)
  sn-glycerol 3-phosphate + an acyl-CoA = a 1-acyl-sn-glycero-3-phosphate + CoA [RHEA:15325]
Step 2 of 3: 1-acylglycerol-3-phosphate O-acyltransferase (EC 2.3.1.51). Genes: EES38_18280 (A0A3N9TBK3)
  a 1-acyl-sn-glycero-3-phosphate + an acyl-CoA = a 1,2-diacyl-sn-glycero-3-phosphate + CoA [RHEA:19709]
Step 3 of 3: phosphatidate cytidylyltransferase (EC 2.7.7.41). Genes: EES38_04885 (A0A3N9TK46)
  a 1,2-diacyl-sn-glycero-3-phosphate + CTP + H(+) = a CDP-1,2-diacyl-sn-glycerol + diphosphate [RHEA:16229]

Pathway: CDP-diacylglycerol biosynthesis (phospholipid metabolism) in Vibrio viridaestus.
